Pathway: Tyrosine metabolism - Methylobacter sp. S3L5C
KEGG pathway mesl00350
Organism: Methylobacter sp. S3L5C (Prokaryotes > Bacteria > other Gammaproteobacteria > Methylobacter)
Genes are placed on KEGG's reference pathway by orthology. The organism may not use every step.
Class: Metabolism > Amino acid metabolism

Reactions
* L-Tyrosine <=> 3-(4-Hydroxyphenyl)pyruvate. L-Tyrosine + 2-Oxoglutarate <=> 3-(4-Hydroxyphenyl)pyruvate + L-Glutamate (R00734, EC 2.6.1.1, 2.6.1.9). Catalysed by aspartate aminotransferase: KKZ03_16805; histidinol-phosphate aminotransferase: KKZ03_07885, KKZ03_11165.
* Succinate semialdehyde => Succinate. Succinate semialdehyde + NAD+ + H2O <=> Succinate + NADH + H+ (R00713, EC 1.2.1.16). Catalysed by succinate-semialdehyde dehydrogenase / glutarate-semialdehyde dehydrogenase: KKZ03_21035.
* Succinate semialdehyde => Succinate. Succinate semialdehyde + NADP+ + H2O <=> Succinate + NADPH + H+ (R00714, EC 1.2.1.16, 1.2.1.79). Catalysed by succinate-semialdehyde dehydrogenase / glutarate-semialdehyde dehydrogenase: KKZ03_21035.
* 3,4-Dihydroxyphenylethyleneglycol <=> 3,4-Dihydroxymandelaldehyde. 3,4-Dihydroxyphenylethyleneglycol + NAD+ <=> 3,4-Dihydroxymandelaldehyde + NADH + H+ (R04880, EC 1.1.1.1). Catalysed by S-(hydroxymethyl)glutathione dehydrogenase / alcohol dehydrogenase: KKZ03_00245.
